Cysteine Metabolism (SMP0087189, PW088208)

Organism: Bos taurus
Category: Metabolite Pathway / Metabolic
Propagated by homology from SMP0000013

Description
The semi-essential amino aid cysteine is tightly regulated in the body to ensure proper levels for metabolism but maintaining levels below toxic thresholds. Cysteine can be obtained from diet or synthesized from O-acetyl-L-serine. Cystine is the dimeric form of cysteine. Cysteine is a precursor for protein synthesis and an antioxidant. Impaired cysteine metabolism has been linked with neurodegenerative disorders.

Steps
1. Transport: L-Cysteine [Lysosome] => L-Cysteine [Cytosol]; transporter: Cystinosin (CTNS)
2. L-Cysteine + Adenosine triphosphate + tRNA(Cys) => Adenosine monophosphate + L-Cysteinyl-tRNA(Cys) + Pyrophosphate; catalysed by CARS protein (CARS1); EC 6.1.1.16; in Cytoplasm
3. L-Cysteine + Oxoglutaric acid <=> 3-Mercaptopyruvic acid + L-Glutamic acid; catalysed by Aspartate aminotransferase, cytoplasmic (GOT1); in Cytoplasm
4. L-Cysteine + Adenosine triphosphate + L-Glutamic acid => γ-Glutamylcysteine + Adenosine diphosphate + Phosphoric acid; catalysed by Glutamate--cysteine ligase (GCLC, GCLM); EC 6.3.2.2; in Cytoplasm
5. 3-Mercaptopyruvic acid + Cyanide => Pyruvic acid + Thiocyanate; catalysed by Thiosulfate sulfurtransferase (TST); EC 2.8.1.2; in Cytoplasm
6. Water + L-Cysteine => Pyruvic acid + Ammonia + Hydrogen sulfide; catalysed by Cystathionine gamma-lyase (CTH); EC 4.4.1.1; in Cytoplasm
7. Oxygen + L-Cysteine => 3-Sulfinoalanine; catalysed by Cysteine dioxygenase type 1 (CDO1); EC 1.13.11.20; in Cytoplasm
8. Oxoglutaric acid + 3-Sulfinoalanine => 3-Sulfinylpyruvic acid + L-Glutamic acid; catalysed by Aspartate aminotransferase, cytoplasmic (GOT1); in Cytoplasm
9. 3-Sulfinylpyruvic acid + Water => Pyruvic acid + Sulfite; spontaneous; in Cytoplasm
10. 3-Mercaptolactic acid + NAD => 3-Mercaptopyruvic acid + NADH; EC 1.1.1.27; in Cytoplasm

Linked pathways
Methionine Metabolism (SMP0000033) via L-Cysteine; Sulfate/Sulfite Metabolism (SMP0000041) via 3-Sulfinoalanine; Pyruvate Metabolism (SMP0000060) via Pyruvic acid; Glycine and Serine Metabolism (SMP0000004) via L-Cysteine; Taurine and Hypotaurine Metabolism (SMP0000021) via 3-Sulfinoalanine; Pantothenate and CoA Biosynthesis (SMP0000027) via L-Cysteine; Glutamate Metabolism (SMP0000072) via L-Glutamic acid, γ-Glutamylcysteine

Proteins
Cystathionine gamma-lyase (CTH, Q58DW2); Cysteine dioxygenase type 1 (CDO1, Q3SZU4); CARS protein (CARS1, A4FUC8); Aspartate aminotransferase, cytoplasmic (GOT1, Q5E9R4); Cystinosin (CTNS, A7MB63); Thiosulfate sulfurtransferase (TST, Q5E9C5); Glutamate--cysteine ligase regulatory subunit (GCLM, Q2T9Y6); Glutamate-cysteine ligase catalytic subunit (GCLC, Q32S38)

Metabolites
3-Mercaptolactic acid; 3-Mercaptopyruvic acid; 3-Sulfinoalanine; 3-Sulfinylpyruvic acid; Adenosine diphosphate; Adenosine monophosphate; Adenosine triphosphate; Ammonia; Cyanide; Hydrogen sulfide; L-Cysteine; L-Glutamic acid; NAD; NADH; Oxoglutaric acid; Oxygen; Phosphoric acid; Pyrophosphate; Pyruvic acid; Sulfite; Thiocyanate; Water; γ-Glutamylcysteine

References
PMID 8224363, PMID 16305752, PMID 2002017, PMID 711737, PMID 16573526, PMID 19393038